# LOC103852288 targets (part 3 of 3)

Organism: Brassica rapa
Source: PlantRegMap

Genes with the motif in their promoter, continued:
LOC103848582, LOC103856303, LOC103848030, LOC103846892, LOC103840351, LOC103872643, LOC103869952, LOC103838204, LOC103836017, LOC103848774, LOC103854460, LOC103829232, TRNAN-GUU, LOC103841391, LOC103871761, LOC103849559, LOC103841119, LOC103859308, LOC103864032, LOC103836765, LOC103835932, LOC103835621, LOC103847980, LOC103842338, LOC103848711,
LOC103845100, LOC103857078, LOC103854082, LOC103861165, LOC103846702, LOC103842082, LOC103831793, LOC103854993, LOC103853956, LOC103865411, LOC103873281, LOC103853817, TRNAI-AAU, LOC103869063, LOC103862180, LOC103849827, LOC103830844, LOC103863324, LOC103836634, LOC103840811, LOC103858848, LOC103858926, LOC103856405, LOC103838233, LOC103850180,
LOC103861172, LOC103834818, LOC103838210, LOC103869085, LOC103857915, LOC103853469, LOC103832789, LOC103865964, LOC103866968, LOC103836085, LOC103854160, LOC103828579, LOC103861001, LOC103871082, LOC103846904, LOC103827735, LOC103842937, LOC103866452, LOC103839039, LOC103846873, LOC103857998, LOC103856187, LOC103870252, LOC103840340, LOC103860697,
LOC103875343, LOC103849290, LOC103856302, LOC103849310, LOC103872950, LOC103857550, LOC103839660, LOC103851505, LOC103863110, LOC103865064, LOC103872306, LOC103860392, LOC103847555, LOC103841960, LOC103829055, LOC103863689, LOC103828838, LOC103861667, LOC103867038, LOC103827597, LOC103840163, LOC103837083, LOC103865548, LOC103841526, LOC103841729,
LOC103868164, LOC103834876, LOC103854334, LOC103865774, LOC103839702, LOC103840190, LOC103866241, LOC103864199, LOC103870345, LOC103829396, LOC103846971, LOC103842981, LOC103868931, LOC103856103, LOC103851121, LOC103874540, LOC103830178, LOC103842155, LOC103832060, LOC103848837, LOC103867548, LOC103844473, LOC103849071, LOC103870297, LOC103869198,
LOC103854349, LOC103867308, LOC103862034, LOC103829275, LOC103830329, LOC103840391, LOC103860812, LOC103827671, LOC103874490, LOC103851725, LOC103853045, LOC103848575, LOC103864211, LOC103831045, LOC103861911, LOC103848511, LOC103862032, LOC103873303, LOC103838382, LOC103829430, LOC103843061, LOC103851874, LOC103869396, LOC103851073, LOC103868129,
LOC103865051, LOC103833739, LOC103862039, LOC103840971, LOC103865917, LOC103832342, LOC103842040, LOC103837525, LOC103837117, LOC103829334, LOC103855322, LOC103841883, LOC103868063, LOC103829596, LOC103873538, LOC103849820, LOC103839067, LOC103829432, LOC103839770, LOC103861247, LOC103862071, LOC103868829, LOC103843376, LOC103847382, LOC103850957,
LOC103859288, LOC103869514, LOC103871585, LOC103854713, LOC103828454, LOC103837818, LOC103837736, LOC103865927, LOC103844862, LOC103870366, LOC103842527, LOC103844801, LOC103851051, LOC103867180, LOC103845569, LOC103843612, LOC103841927, LOC103842789, LOC103868558, LOC103859466, TRNAS-GCU, LOC103828822, LOC103846367, LOC103857756, LOC103840676,
LOC103841070, LOC103832720, LOC103852909, LOC103827608, LOC103867618, LOC103857317, LOC103874008, LOC103873482, LOC103827989, LOC103868871, LOC103873183, LOC103861441, LOC103829073, LOC103873463, LOC103832368, LOC103836496, LOC103836703, LOC103867519, LOC103864749, LOC103856237, LOC103869715, LOC103873049, LOC103855514, LOC103828873, LOC103833307,
LOC103847273, LOC103861743, LOC103840535, LOC103830635, LOC103846234, LOC103831067, LOC103863966, LOC103865705, LOC103869916, LOC103866504, LOC103868869, LOC103855285, LOC103832354, LOC103865552, LOC103830890, LOC103849829, LOC103850556, LOC103834135, LOC103845047, LOC103873349, LOC103830834, LOC103874047, LOC103866875, LOC103861747, LOC103875081,
LOC103830397, LOC103832092, LOC103859302, LOC103854545, LOC103864337, LOC103831717, LOC103855297, LOC103855651, LOC103873270, LOC103832873, LOC103872518, LOC103838959, LOC103828677, LOC103841579, LOC103836282, LOC103869042, LOC103866353, LOC103862351, LOC103853864, LOC103833166, LOC103851319, LOC103871522, LOC103835493, LOC103864339, LOC103851751,
LOC103860899, LOC103874216, LOC103835242, LOC103843725, LOC103845177, LOC103848523, LOC103861119, LOC103855721, LOC103849064, LOC103845657, LOC103874832, LOC103848588, LOC103837486, LOC103854246, LOC103858120, LOC103853481, LOC103850606, LOC103866964, LOC103867115, LOC103873023, LOC103868856, LOC103829201, LOC103855308, LOC103871760, LOC103837168,
LOC103834101, LOC103833270, LOC103828123, LOC103868152, LOC103839090, LOC103860312, LOC103834696, LOC103858470, LOC103837413, LOC103853344, LOC103869655, LOC103867814, LOC103869404, LOC103866455, LOC103850073, LOC103842199, LOC103856615, LOC103869520, LOC103871373, LOC103864169, LOC103847073, LOC103866988, LOC103844234, LOC103836005, LOC103830303,
LOC103840608, LOC103835101, LOC103848245, LOC103874523, LOC103868846, LOC103845307, LOC103873595, LOC103874338, LOC103847182, LOC103833168, LOC103844558, LOC103831496, LOC103843306, LOC103833218, LOC103858474, LOC103829886, LOC103847586, LOC103844278, LOC103835574, LOC103827684, LOC103860443, LOC103839001, LOC103841166, LOC103836329, LOC103865284,
LOC103873418, LOC103831094, LOC103828846, LOC103866001, LOC103867559, LOC103865810, LOC103868710, LOC103860587, LOC103841672, LOC103858240, LOC103835979, LOC103862481, LOC103831299, LOC103869238, LOC103844198, LOC103873088, LOC103854362, LOC103866928, LOC103849254, LOC103837579, LOC103857800, LOC103835796, LOC103831639, LOC103831107, LOC103874725,
LOC103831978, LOC103831493, LOC103831720, LOC103844821, LOC103859125, LOC103862111, LOC103844138, LOC103841285, LOC103836249, LOC103873036, LOC103828339, LOC103844178, LOC103868194, LOC103830832, LOC103864047, LOC103872405, LOC103845968, LOC103872956, LOC103833244, LOC103870365, LOC103868789, LOC103841904, LOC103834320, LOC103840275, LOC103846839,
LOC103830723, LOC103867302, LOC103855666, LOC103828391, LOC103861997, LOC103862746, LOC103841979, LOC103874521, LOC103837564, LOC103841556, LOC103843827, LOC103827799, LOC103860826, LOC103872093, LOC103867710, LOC103871554, LOC103848121, LOC103837505, LOC103831950, LOC103837760, LOC103851015, LOC103837172, LOC103874138, LOC103845992, LOC103845380,
LOC103835892, LOC103857040, LOC103835400, LOC103871643, LOC103848773, LOC103870837, LOC103870675, LOC103862637, LOC103829989, LOC103833782, LOC103872082, LOC103864853, LOC103873417, LOC103859235, LOC103841415, LOC103857605, LOC103850096, LOC103842277, LOC103867060, LOC103848665, LOC103874542, LOC103874364, LOC103872332, LOC103831080, LOC103865944,
LOC103850560, LOC103849421, LOC103854497, LOC103833941, LOC103843914, LOC103834746, LOC103842889, LOC103852532, LOC103848180, LOC103868617, LOC103867324, LOC103849640, LOC103867562, LOC103871039, LOC103845185, LOC103844153, LOC103856434, LOC103859167, LOC103850881, LOC103861930, LOC103874936, LOC103844092, LOC103861228, LOC103841661, LOC103854705,
LOC103851974, LOC103848157, LOC103827685, LOC103838555, LOC103844780, LOC103830590, LOC103853985, LOC103834204, LOC103849691, LOC103832656, LOC103871596, LOC103870016, LOC103849901, LOC103827523, LOC103841235, LOC103850679, LOC103834853, LOC103842175, LOC103856636, LOC103874210, LOC103833892, LOC103861353, LOC103858296, LOC103855450, LOC103836590,
LOC103870498, LOC103870988, LOC103837787, LOC103842729, LOC103857293, LOC103832494, LOC103849768, LOC103835390, LOC103831878, LOC103858479, LOC103841286, LOC103848308, LOC103853300, LOC103873665, LOC103853654, LOC103842990, LOC103868132, LOC103847371, LOC103844240, LOC103842306, LOC103842382, LOC103828079, LOC103867629, LOC103873768, LOC103866460,
LOC103844836, LOC103858246, LOC103842060, LOC103874413, LOC103864463, LOC103859109, LOC103854628, LOC103874921, LOC103835806, LOC103834960, LOC103863153, LOC103830307, LOC103847906, LOC103873895, LOC103858164, LOC103829668, LOC103846374, LOC103871306, LOC103827986, LOC103858684, LOC103851257, LOC103834207, LOC103853075, LOC103835500, LOC103839325,
LOC103867846, LOC103874001, LOC103849775, LOC103875168, LOC103860728, LOC103850549, LOC103838272, LOC103834704, LOC103857373, LOC103866413, LOC103846070, LOC103836016, LOC103851457, LOC103834047, LOC103841421, LOC103837669, LOC103865870, LOC103842938, LOC103865677, LOC103861600, LOC103829530, LOC103869446, LOC103859095, LOC103871212, LOC103871915,
LOC103873512, LOC103829215, LOC103855413, LOC103839718, LOC103850040, LOC103859388, LOC103834749, LOC103845449, LOC103840670, LOC103845306, LOC103845130, LOC103840809, LOC103852327, LOC103856534, LOC103850827, LOC103860359, LOC103859358, LOC103843065, LOC103866632, LOC103841840, LOC103858522, LOC103833728, LOC103859212, LOC103859808, LOC103866217,
LOC103839813, LOC103852396, LOC103837776, LOC103851669, LOC103842085, LOC103834695, LOC103859895, LOC103849401, LOC103856494, LOC103863100, LOC103831733, LOC103835280, LOC103838628, LOC103868442, LOC103841116, LOC103844196, LOC103841234, LOC103836512, LOC103831472, LOC103836025, LOC103834981, LOC103872378, LOC103840623, LOC103831528, LOC103850756,
LOC103856378, LOC103838620, LOC103833208, LOC103855756, LOC103838796, LOC103870955, LOC103852005, LOC103834576, LOC103872275, LOC103854768, LOC103862682, LOC103838559, LOC103850680, LOC103839722, LOC103864310, LOC103852854, LOC103854524, LOC103867792, LOC103850575, LOC103871571, TRNAK-UUU, LOC103828059, LOC103845954, LOC103843913, LOC103834009,
LOC103843654, LOC103837064, LOC103837370, LOC103833110, LOC103858860, LOC103862316, LOC103845247, LOC103861112, LOC103871143, LOC103838020, LOC103869657, LOC103839105, LOC103871833, LOC103858306, LOC103834567, LOC103861181, LOC103856869, LOC103828980, LOC103836883, LOC103832612, LOC103851672, LOC103846257, LOC103845341, LOC103830141, TRNAY-GUA,
LOC103869496, LOC103842721, LOC103853799, LOC103831868, LOC103857245, LOC103837806, LOC103845252, LOC103856430, LOC103859834, LOC103837480, LOC103858189, LOC103844777, LOC103860950, LOC103864679, LOC103868731, LOC103855247, LOC103859418, LOC103853530, LOC103870223, LOC103857702, LOC103871417, LOC103844459, LOC103851210, LOC103842255, LOC103859294,
LOC103869422, LOC103866289, LOC103854618, LOC103830798, LOC103829866, LOC103839699, LOC103838810, LOC103847816, LOC103874612, LOC103854905, LOC103838152, LOC103866593, LOC103842942, LOC103832712, LOC103868138, LOC103855811, LOC103874766, LOC103843016, LOC103849828, LOC103865030, LOC103830065, LOC103864699, LOC103873005, TRNAP-UGG, LOC103844320,
LOC103843356, LOC103850296, LOC103868567, LOC103858689, LOC103874174, LOC103831690, LOC103872315, LOC103835346, LOC103872785, LOC103836953, LOC103865709, LOC103847662, LOC103857235, LOC103832876, TRNAS-CGA, LOC103844964, LOC103861040, LOC103867010, LOC103847817, LOC103868236, LOC103836638, LOC103862718, LOC103855391, LOC103839249, LOC103845826,
LOC103846774, LOC103828420, LOC103839339, LOC103846756, LOC103852735, LOC103858123, LOC103842303, LOC103843707, LOC103859307, LOC103841323, LOC103831508, LOC103867191, LOC103838238, LOC103866078, LOC103838533, LOC103833979, LOC103855268, LOC103848816, LOC103827837, LOC103867329, LOC103872024, LOC103862498, LOC103874036, LOC103860480, LOC103844789,
LOC103870456, TRNAL-AAG, LOC103831530, LOC103852670, LOC103852348, LOC103857555, LOC103828051, LOC103858420, LOC103850292, LOC103856691, LOC103860540, LOC103834183, LOC103844012, LOC103835209, LOC103872998, LOC103846277, LOC103865828, LOC103828868, LOC103872239, LOC103872090, LOC103862426, LOC103864215, LOC103859439, LOC103873899, LOC103850308,
LOC103832177, LOC103848061, LOC103844776, LOC103843561, LOC103866328, LOC103830646, LOC103869069, LOC103841572, LOC103830124, LOC103828802, LOC103852925, LOC103829899, LOC103830268, LOC103869868, LOC103837936, LOC103843180, MIR5725, LOC103832527, LOC103865589, LOC103835440, LOC103837950, LOC103841599, LOC103835842, LOC103836597, LOC103836988,
LOC103843649, LOC103846816, LOC103839497, LOC103858653, LOC103864743, LOC103842440, LOC103861071, LOC103856190, LOC103870535, LOC103850875, LOC103873612, LOC103830064, LOC103849549, LOC103874660, LOC103843828, LOC103839021, LOC103874437, LOC103870992, LOC103844620, LOC103873801, LOC103869454, LOC103871495, LOC103833989, LOC103861818, LOC103870424,
LOC103869903, LOC103829941, LOC103844805, LOC103854554, LOC103840646, LOC103842098, LOC103833290, LOC103843765, LOC103837090, LOC103843442, LOC103843671, LOC103850994, LOC103840488, LOC103867968, LOC103842064, LOC103859616, LOC103848025, LOC103855939, LOC103849253, LOC103873827, LOC103861055, LOC103829527, LOC103839169, LOC103845272, LOC103840067,
LOC103835250, LOC103861512, LOC103837582, LOC103847274, LOC103842877, LOC103844283, LOC103828995, LOC103863967, LOC103845240, LOC103839449, LOC103857341, LOC103848115, LOC103862805, LOC103828266, LOC103835809, LOC103873865, LOC103868852, LOC103834718, LOC103833341, LOC103844113, LOC103858668, TRNAA-AGC, LOC103851765, LOC103835372, LOC103848933,
LOC103830622, LOC103829606, LOC103867765, LOC103865327, LOC103841161, LOC103843463, LOC103869210, LOC103845276, LOC103828877, LOC103831544, LOC103829841, LOC103864932, LOC103839565, LOC103850681, LOC103874990, LOC103836429, LOC103829116, LOC103854137, LOC103867791, LOC103868225, LOC103837360, LOC103855879, LOC103873710, LOC103868982, LOC103859653,
LOC103875290, LOC103847388, LOC103843467, LOC103848166, LOC103860195, LOC103855136, LOC103841005, LOC103843593, LOC103846388, LOC103828174, LOC103838171, LOC103832819, LOC103862774, LOC103851058, LOC103828343, LOC103842855, LOC103858128, LOC103845235, LOC103873642, LOC103858743, LOC103869394, LOC103844636, LOC103843448, LOC103834441, LOC103835393,
LOC103865160, LOC103838018, LOC103871526, LOC103845478, LOC103862432, LOC103850872, LOC103873047, LOC103827526, LOC103873959, LOC103857595, LOC103873416, LOC103836133, LOC103861084, LOC103851183, LOC103855785, LOC103856126, LOC103837581, LOC103871762, LOC103859679, LOC103849227, LOC103870648, LOC103870647, LOC103834394, LOC103858107, LOC103856952,
LOC103855909, LOC103846574, LOC103838240, LOC103831670, LOC103866451, LOC103839762, LOC103868908, LOC103864873, LOC103861294, LOC103834963, LOC103859040, LOC103856810, LOC103870543, LOC103835289, LOC103832847, LOC103863781, LOC103867599, LOC103860670, LOC103829518, LOC103833768, LOC103874287, LOC103863380, LOC103835548, LOC103868177, LOC103854489,
LOC103875418, LOC103853311, LOC103870860, LOC103836083, LOC103871137, LOC103847452, LOC103854616, LOC103857361, LOC103865723, LOC103851296, LOC103835742, LOC103863681, LOC103857079, LOC103862753, LOC103830654, LOC103835029, LOC103853200, LOC103835957, LOC103851228, LOC103847430, LOC103857212, LOC103829012, LOC103835566, LOC103846859, LOC103849910,
LOC103833616, LOC103862673, LOC103834923, LOC103837477, LOC103866576, LOC103828835, LOC103869570, LOC103862645, LOC103833766, LOC103865687, LOC103841612, LOC103869869, LOC103840168, LOC103866208, LOC103839723, LOC103834208, LOC103869377, LOC103866287, LOC103870725, LOC103839870, LOC103874487, LOC103843887, LOC103836357, LOC103831830, LOC103836636,
LOC103835267, LOC103862942, LOC103865564, LOC103840509, LOC103870829, LOC103828730, LOC103868135, LOC103839713, LOC103856950, LOC103854065, LOC103865747, LOC103866406, LOC103874515, LOC103873310, LOC103868046, LOC103870425, LOC103858799, LOC103855913, LOC103866440, LOC103861412, LOC103829368, LOC103829671, LOC103862003, LOC103833677, LOC103850466,
LOC103837725, LOC103844161, LOC103847671, LOC103832479, LOC103831429, LOC103853367, LOC103832556, LOC103871868, LOC103855522, LOC103865949, LOC103854781, LOC103862888, LOC103845546, LOC103835967, LOC103864256, LOC103857845, LOC103870125, LOC103847879, LOC103866103, LOC103866600, LOC103842865, LOC103828440, LOC103827790, LOC103842177, LOC103874909,
LOC103874640, LOC103844659, LOC103868285, LOC103852343, LOC103870653, LOC103832131, LOC103860007, LOC103846117, LOC103846800, LOC103873307, LOC103835618, LOC103838125, LOC103842794, LOC103843691, LOC103847769, LOC103853736, LOC103863577, LOC103853691, LOC103834004, LOC103845511, LOC103838563, LOC103874417, TRNAQ-UUG, LOC103839622, LOC103848504,
LOC103851748, LOC103828510, LOC103868491, LOC103867872, LOC103836358, LOC103853163, LOC103867402, LOC103866759, LOC103834622, LOC103836609, LOC103848731, LOC103848840, LOC103833848, LOC103872080, LOC103874241, LOC103851009, LOC103873038, LOC103873106, LOC103850415, LOC103870995, LOC103843394, LOC103844868, LOC103874518, LOC103835133, LOC103844085,
LOC103870154, LOC103838799, LOC103830023, LOC103832343, LOC103873992, LOC103866102, LOC103832949, LOC103863807, LOC103831165, LOC103872163, LOC103863315, LOC103861290, LOC103828549, LOC103832102, LOC103867103, LOC103840570, LOC103873428, LOC103837189, LOC103874871, LOC103872760, LOC103853538, LOC103832970, LOC103843527, LOC103860557, LOC103846840,
LOC103848368, LOC103838116, LOC103869034, LOC103866095, LOC103856756, LOC103868378, LOC103853752, LOC103870751, LOC103857855, LOC103857752, LOC103850342, LOC103833194, LOC103852003, LOC103842015, LOC103866249, LOC103851493, LOC103864046, LOC103862729, LOC103833641, LOC103843330, LOC103871455, LOC103843500, TRNAA-CGC, LOC103872208, TRNAA-UGC,
LOC103858446, LOC103863799, LOC103861398, LOC103850953, LOC103842283, LOC103859886, LOC103863495, LOC103853856, LOC103869941, LOC103837377, LOC103865076, LOC103836617, LOC103847040, LOC103832226, LOC103870274, LOC103839721, LOC103849811, LOC103849178, LOC103862156, LOC103874630, LOC103851114, LOC103854407, LOC103853946, LOC103865906, LOC103858745,
LOC103839892, LOC103844515, LOC103859402, LOC103856289, LOC103867518, LOC103855752, LOC103873866, LOC103844093, LOC103873109, LOC103839949, LOC103836011, LOC103866680, LOC103843497, LOC103837670, LOC103855194, LOC103829984, LOC103862582, LOC103836194, LOC103828837, LOC103851526, LOC103833970, LOC103853639, LOC103864788, LOC103850533, LOC103838416,
LOC103834945, LOC103857633, LOC103828498, LOC103833282, LOC103851531, LOC103839677, LOC103864352, LOC103845352, LOC103839329, LOC103850710, LOC103870140, LOC103830689, LOC103845804, LOC103836994, LOC103829425, LOC103841131, LOC103856111, LOC103859796, LOC103868947, LOC103846022, LOC103849864, LOC103832552, TRNAW-CCA, LOC103868926, LOC103851636,
LOC103840588, LOC103856912, LOC103873898, LOC103828090, LOC103827664, LOC103866819, LOC103862510, LOC103835739, LOC103832216, LOC103863408, LOC103847483, LOC103865945, LOC103869212, LOC103859432, LOC103863424, LOC103867776, LOC103854822, LOC103845841, LOC103832954, LOC103866346, LOC103855099, LOC103846844, LOC103868847, LOC103874438, LOC103860026,
LOC103856328, LOC103862112, LOC103837905, LOC103841226, LOC103843692, LOC103830284, LOC103863467, LOC103837622, LOC103838809, LOC103840828, LOC103851643, LOC103861569, LOC103832262, LOC103869813, LOC103863944, LOC103835501, LOC103842696, LOC103868550, LOC103864569, LOC103835419, LOC103861934, LOC103873357, LOC103860008, LOC103843596, LOC103869530,
LOC103858058, LOC103847761, LOC103830119, LOC103873761, LOC103862007, LOC103871237, LOC103841699, LOC103842875, LOC103847272, LOC103862591, LOC103859765, LOC103845446, LOC103864108, LOC103828008, LOC103847578, LOC103868198, LOC103852584, LOC103865649, LOC103843319, LOC103844969, LOC103840178, LOC103861647, LOC103833394, LOC103835177, LOC103852849,
LOC103874375, LOC103872338, LOC103838257, LOC103861486, LOC103862295, LOC103862891, LOC103862189, LOC103827675, LOC103832772, LOC103875127, LOC103870651, LOC103868607, LOC103867451, LOC103874586, LOC103850429, LOC103841693, LOC103874433, LOC103828169, LOC103871838, LOC103845381, LOC103871805, LOC103866990, LOC103872031, LOC103832768, LOC103863744,
LOC103864356, LOC103834329, LOC103837029, LOC103866940, LOC103841727, LOC103869999, LOC103831411, LOC103836396, LOC103846968, LOC103860762, LOC103871700, LOC103828393, LOC103833551, LOC103854168, LOC103870533, LOC103854634, LOC103849197, LOC103831150, LOC103845218, LOC103872539, LOC103854213, LOC103835147, LOC103867818, LOC103850098, LOC103871384,
LOC103849710, LOC103844404, LOC103843086, LOC103843332, LOC103872679, LOC103844384, LOC103870152, LOC103842498, LOC103843854, LOC103861579, LOC103855112, LOC103862542, LOC103839659, LOC103859254, LOC103839370, LOC103873003, LOC103859438, LOC103827543, LOC103862486, LOC103855068, LOC103866480, LOC103868951, LOC103866795, LOC103845425, LOC103861340,
LOC103861674, TRNAT-UGU, LOC103842095, LOC103833235, LOC103838574, LOC103866402, LOC103848727, LOC103868496, LOC103847252, LOC103873141, LOC103833675, LOC103832512, LOC103846544, LOC103856361, LOC103842854, LOC103838205, LOC103870189, LOC103869545, LOC103849952, LOC103873593, LOC103829574, LOC103873235, LOC103858753, LOC103871653, LOC103854912,
LOC103866643, LOC103834752, LOC103850564, LOC103861010, LOC103848658, LOC103873002, LOC103862489, LOC103843775, LOC103873043, LOC103875164, LOC103832165, LOC103845221, LOC103845333, LOC103842545, LOC103835288, LOC103868606, LOC103861118, LOC103828727, LOC103833993, LOC103839532, LOC103832474, LOC103839154, LOC103874950, LOC103854575, LOC103862299,
LOC103842144, LOC103827867, LOC103835087, LOC103860124, LOC103854968, LOC103863298, LOC103836870, LOC103850513, LOC103870460, LOC103867549, LOC103869531, LOC103870970, LOC103832834, LOC103861347, LOC103857182, LOC103863565, LOC103834312, LOC103831909, LOC103841551, LOC103861510, LOC103873421, LOC103836177, LOC103871072, LOC103841875, LOC103843958,
LOC103858692, LOC103865739, LOC103859535, LOC103840710, LOC103860814, LOC103872124, LOC103828635, LOC103853903, LOC103874889, LOC103871535, LOC103831788, LOC103861160, LOC103857745, LOC103866531, LOC103834214, LOC103832397, LOC103864234, LOC103851117, LOC103858427, LOC103843959, LOC103836276, LOC103838770, LOC103850578, LOC103834533, LOC103830973,
LOC103860276, LOC103846177, LOC103864441, LOC103842571, LOC103859995, LOC103862065
